Alternate Carbon Metabolism in Niabella aurantiaca DSM 17617
Subsystem of EMBL GEMs Niabella aurantiaca DSM 17617, a genome-scale metabolic model of Niabella aurantiaca DSM 17617. It holds 99 reactions and 90 genes.
The model file names no subsystems; reactions are grouped by the subsystem or pathway that their identifiers have in BiGG, VMH, KEGG or MetaCyc, so a group may be only a fragment of its pathway.

1. S-Propane-1,2-diol facilitated transport (12PPDt)
   (S)-Propane-1,2-diol [extracellular space] <=> (S)-Propane-1,2-diol [cytosol]

2. Lacaldehyde reductase (S-propane-1,2-diol forming) (LCARS), EC 1.1.1.77
   H+ + L-Lactaldehyde + NADH <=> (S)-Propane-1,2-diol + NAD+  (cytosol)
   Genes: WP_018628668.1 or WP_018629713.1 or WP_018630224.1

3. 2-dehydro-D-gluconate reductase (NADH) (2DGLCNRx)
   H+ + NADH + 2-Dehydro-D-gluconate => D-Gluconate + NAD+  (cytosol)
   Genes: WP_018627693.1

4. 5-dehydro-D-gluconate reductase (5DGLCNR), EC 1.1.1.69
   5-Dehydro-D-gluconate + H+ + NADPH <=> D-Gluconate + NADP+  (cytosol)
   Genes: WP_018625992.1 or WP_018629029.1

5. Gluconokinase (GNK), EC 2.7.1.12
   ATP + D-Gluconate => 6-Phospho-D-gluconate + ADP + H+  (cytosol)
   Genes: WP_018627890.1 or WP_018629923.1

6. 2-dehydro-D-gluconate reductase (NADPH) (2DGLCNRy), EC 1.1.1.215
   H+ + NADPH + 2-Dehydro-D-gluconate => D-Gluconate + NADP+  (cytosol)
   Genes: WP_018627693.1

7. 2hh24dd hydratase (2HH24DDH1)
   H2O + 2-Hydroxyhepta-2-4-dienedioate => 2,4-Dihydroxyhept-2-enedioate  (cytosol)

8. 2,4-dihydroxyhept-2-ene-1,7-dioic acid aldolase (DHEDAA), EC 4.1.2.52
   2,4-Dihydroxyhept-2-enedioate => Pyruvate + Succinic semialdehyde  (cytosol)
   Genes: WP_040679913.1

9. 2-dehydro-3-deoxy-6-phosphogalactonate aldolase (DDPGALA), EC 4.1.2.55
   2-Dehydro-3-deoxy-D-galactonate 6-phosphate <=> Glyceraldehyde 3-phosphate + Pyruvate  (cytosol)
   Genes: WP_018627097.1 or WP_018627271.1

10. Arabinose-5-phosphate isomerase (A5PISO), EC 5.3.1.13
   D-Ribulose 5-phosphate <=> D-Arabinose 5-phosphate  (cytosol)
   Genes: WP_018628395.1

11. N-acetylmuramate 6-phosphate hydrolase (ACM6PH), EC 4.2.1.126
   N-acetylmuramate 6-phosphate + H2O => N-Acetyl-D-glucosamine 6-phosphate + D-Lactate  (cytosol)
   Genes: WP_018629993.1

12. N-acetylglucosamine-6-phosphate deacetylase (AGDC), EC 3.5.1.25
   N-Acetyl-D-glucosamine 6-phosphate + H2O => Acetate + D-Glucosamine 6-phosphate  (cytosol)
   Genes: WP_018626009.1 or WP_018628522.1 or WP_040679907.1

13. Glucosamine-6-phosphate deaminase (G6PDA), EC 3.5.99.6
   D-Glucosamine 6-phosphate + H2O => D-Fructose 6-phosphate + Ammonium  (cytosol)
   Genes: WP_018629280.1 or WP_018630713.1

14. D-fructose 6-phosphate phosphatase (F6PP)
   D-Fructose 6-phosphate + H2O => D-Fructose + Phosphate  (cytosol)
   Genes: WP_018630283.1

15. Hexokinase (D-fructose:ATP) (HEX7), EC 2.7.1.4
   ATP + D-Fructose => ADP + D-Fructose 6-phosphate + H+  (cytosol)
   Genes: WP_018625898.1 or WP_018631167.1

16. Mannose-6-phosphate isomerase (MAN6PI), EC 5.3.1.8
   D-Mannose 6-phosphate <=> D-Fructose 6-phosphate  (cytosol)
   Genes: WP_018630895.1 or WP_018631169.1 or WP_026309448.1

17. Xylose isomerase (XYLI2), EC 5.3.1.5
   D-Glucose <=> D-Fructose  (cytosol)
   Genes: WP_018628617.1

18. N-acetylmannosamine 6-phosphate epimerase (AMANAPEr), EC 5.1.3.9
   N-Acetyl-D-mannosamine 6-phosphate <=> N-Acetyl-D-glucosamine 6-phosphate  (cytosol)

19. N-Acetylneuraminate lyase (ACNML), EC 4.1.3.3
   N-Acetylneuraminate => N-Acetyl-D-mannosamine + Pyruvate  (cytosol)
   Genes: WP_018625918.1 or WP_018626564.1

20. N-acetyl-D-mannosamine kinase (AMANK), EC 2.7.1.60
   N-Acetyl-D-mannosamine + ATP => N-Acetyl-D-mannosamine 6-phosphate + ADP + H+  (cytosol)

21. Alcohol dehydrogenase (methanol) (ALCD1), EC 1.1.1.244
   Methanol + NAD+ <=> Formaldehyde + H+ + NADH  (cytosol)
   Genes: WP_018630224.1

22. Alcohol dehydrogenase (glycerol) (ALCD19), EC 1.1.1.72
   D-Glyceraldehyde + H+ + NADH <=> Glycerol + NAD+  (cytosol)
   Genes: WP_018630224.1

23. Glycerol kinase (GLYK), EC 2.7.1.30
   ATP + Glycerol => ADP + Glycerol 3-phosphate + H+  (cytosol)
   Genes: WP_018628410.1

24. Glycerol-3-phosphate dehydrogenase (NADP) (G3PD2), EC 1.1.1.94
   Glycerol 3-phosphate + NADP+ <=> Dihydroxyacetone phosphate + H+ + NADPH  (cytosol)
   Genes: WP_018628014.1

25. L-fuculose 1-phosphate aldolase (FCLPA), EC 4.1.2.17
   L-Fuculose 1-phosphate <=> Dihydroxyacetone phosphate + L-Lactaldehyde  (cytosol)

26. Rhamnulose-1-phosphate aldolase (RMPA), EC 4.1.2.19
   L-Rhamnulose 1-phosphate <=> Dihydroxyacetone phosphate + L-Lactaldehyde  (cytosol)

27. Glycerol-3-phosphatase (G3PT), EC 3.1.3.21
   Glycerol 3-phosphate + H2O => Glycerol + Phosphate  (cytosol)
   Genes: WP_018630283.1

28. Alcohol dehydrogenase (butanol) (ALCD4), EC 1.1.1, 1.1.1.-
   NAD+ + Butanol <=> Butanal + H+ + NADH  (cytosol)
   Genes: WP_018630224.1

29. Aldehyde dehydrogenase (phenylacetaldehyde, NAD) (ALDD19xr), EC 1.2.1.5
   H2O + NAD+ + Phenylacetaldehyde <=> 2 H+ + NADH + Phenylacetic acid  (cytosol)
   Genes: WP_018630222.1

30. Allantoate amidohydrolase (ALLTAMH), EC 3.5.3.9
   Allantoate + 2 H+ + 2 H2O => CO2 + 2 Ammonium + (-)-Ureidoglycolate  (cytosol)

31. Altronate hydrolase (ALTRH), EC 4.2.1.7
   D-Altronate => 2-Dehydro-3-deoxy-D-gluconate + H2O  (cytosol)
   Genes: WP_018629883.1

32. 2-dehydro-3-deoxygluconokinase (DDGLK), EC 2.7.1.45
   2-Dehydro-3-deoxy-D-gluconate + ATP => 2-Dehydro-3-deoxy-D-gluconate 6-phosphate + ADP + H+  (cytosol)
   Genes: WP_018629887.1

33. L-fucose isomerase (ARABDI), EC 5.3.1.3
   D Arabinose <=> D-Ribulose  (cytosol)
   Genes: WP_018626175.1 or WP_018630037.1

34. L-arabinose isomerase (ARAI), EC 5.3.1.4
   L-Arabinose <=> L-Ribulose  (cytosol)
   Genes: WP_018626462.1

35. L-ribulokinase (L-ribulose) (RBK_L1), EC 2.7.1.16
   ATP + L-Ribulose => ADP + H+ + L-Ribulose 5-phosphate  (cytosol)
   Genes: WP_018626460.1 or WP_018627890.1

36. L-ribulose-phosphate 4-epimerase (RBP4E), EC 5.1.3.4
   L-Ribulose 5-phosphate <=> D-Xylulose 5-phosphate  (cytosol)
   Genes: WP_018626461.1

37. Arginine deiminase (ARGDr), EC 3.5.3.6
   L-Arginine + H2O => L-Citrulline + Ammonium  (cytosol)
   Genes: WP_026309939.1

38. 3,5-cyclic-nucleotide phosphodiesterase (CDGUNPD)
   H2O + Cyclic diguanosine monophosphate => H+ + 5-Phosphoguanylyl(3->5)guanosine  (cytosol)
   Genes: WP_018625982.1 or WP_018629508.1 or WP_018631132.1

39. D(-)-tartrate dehydratase (DTARTD), EC 4.2.1.81
   D-tartrate => H2O + Oxaloacetate  (cytosol)
   Genes: WP_018628243.1

40. L-fucose isomerase (FCI), EC 5.3.1.3
   L-Fucose <=> L-fuculose  (cytosol)
   Genes: WP_018626175.1

41. L-fuculokinase (FCLK), EC 2.7.1.51
   ATP + L-fuculose => ADP + L-Fuculose 1-phosphate + H+  (cytosol)

42. Beta-fructofuranosidase (FFSD), EC 3.2.1.26
   H2O + Sucrose 6-phosphate => D-Fructose + D-Glucose 6-phosphate  (cytosol)
   Genes: WP_018628747.1

43. Phosphoglucomutase (PGMT), EC 5.4.2.5
   D-Glucose 1-phosphate <=> D-Glucose 6-phosphate  (cytosol)
   Genes: WP_026309493.1 or WP_040679757.1

44. D-galactose 1-phosphatase (GAL1PPpp), EC 3.1.3.94
   Alpha-D-Galactose 1-phosphate + H2O => D-Galactose + Phosphate  (periplasm)
   Genes: WP_018626128.1

45. L-galactonate oxidoreductase (GALCTLO), EC 1.1.1.
   L-Galactonate + NAD+ => H+ + NADH + D-Tagaturonate  (cytosol)
   Genes: WP_018626836.1

46. Glucuronate isomerase (D-galacturonate) (GUI2), EC 5.3.1.12
   D-Galacturonate <=> D-Tagaturonate  (cytosol)
   Genes: WP_018629884.1

47. Tagaturonate reductase (TAGURr), EC 1.1.1.58
   D-Altronate + NAD+ <=> H+ + NADH + D-Tagaturonate  (cytosol)
   Genes: WP_018629882.1

48. Galactonate dehydratase (GALCTND), EC 4.2.1.6
   D-Galactonate => 2-Dehydro-3-deoxy-D-galactonate + H2O  (cytosol)
   Genes: WP_018627097.1 or WP_018627272.1

49. 2-dehydro-3-deoxygalactonokinase (DDGALK), EC 2.7.1.58
   2-Dehydro-3-deoxy-D-galactonate + ATP => 2-Dehydro-3-deoxy-D-galactonate 6-phosphate + ADP + H+  (cytosol)
   Genes: WP_018627274.1 or WP_026309589.1

50. A-galactosidase (melibiose) (GALS3), EC 3.2.1.22
   H2O + Melibiose => D-Galactose + D-Glucose  (cytosol)
   Genes: WP_018628733.1 or WP_018629395.1

51. Galactokinase (GALKr), EC 2.7.1.6
   ATP + D-Galactose <=> ADP + Alpha-D-Galactose 1-phosphate + H+  (cytosol)
   Genes: WP_018628081.1 or WP_018628603.1

52. UDPglucose--hexose-1-phosphate uridylyltransferase (UGLT), EC 2.7.7.12
   Alpha-D-Galactose 1-phosphate + UDPglucose <=> D-Glucose 1-phosphate + UDPgalactose  (cytosol)

53. UDPglucose 4-epimerase (UDPG4E), EC 5.1.3.2
   UDPglucose <=> UDPgalactose  (cytosol)
   Genes: WP_018626391.1 or WP_018627686.1 or WP_018629370.1 or WP_018630769.1

54. Glucarate dehydratase (GLCRD), EC 4.2.1.40
   D-Glucarate => 5-Dehydro-4-deoxy-D-glucarate + H2O  (cytosol)

55. 5-dehydro-4-deoxyglucarate aldolase (GLCRAL), EC 4.1.2.20
   5-Dehydro-4-deoxy-D-glucarate => 2-Hydroxy-3-oxopropanoate + Pyruvate  (cytosol)
   Genes: WP_040679913.1

56. Hydroxypyruvate isomerase (HPYRI), EC 5.3.1.22
   Hydroxypyruvate <=> 2-Hydroxy-3-oxopropanoate  (cytosol)
   Genes: WP_018629665.1

57. Glucuronate isomerase (D-glucuronate) (GUI1), EC 5.3.1.12
   D-Glucuronate <=> D-Fructuronate  (cytosol)
   Genes: WP_018629884.1

58. Mannonate oxidoreductase (MANAO), EC 1.1.1.57
   D-Mannonate + NAD+ <=> D-Fructuronate + H+ + NADH  (cytosol)
   Genes: WP_018625893.1

59. Hydroxypyruvate reductase (NADH) (HPYRRx), EC 1.1.1.81
   H+ + Hydroxypyruvate + NADH => (R)-Glycerate + NAD+  (cytosol)
   Genes: WP_018625927.1 or WP_018627693.1 or WP_018627888.1

60. Hydroxypyruvate reductase (NADPH) (HPYRRy), EC 1.1.1.81
   H+ + Hydroxypyruvate + NADPH => (R)-Glycerate + NADP+  (cytosol)
   Genes: WP_018627693.1

61. Ketoinositol reductase (INOSR)
   Myo-Inositol + NADP+ <=> H+ + NADPH + 2-Inosose  (cytosol)
   Genes: WP_018626091.1 or WP_018629282.1

62. B-galactosidase (LACZ), EC 3.2.1.23
   H2O + Lactose => D-Galactose + D-Glucose  (cytosol)
   Genes: WP_018631032.1 or WP_018631203.1 or WP_026310036.1 or WP_040679556.1

63. B-galactosidase (LACZpp), EC 3.2.1.23
   H2O + Lactose => D-Galactose + D-Glucose  (periplasm)
   Genes: WP_040679556.1

64. Lyxose isomerase (LYXI), EC 5.3.1.-
   L-Lyxose => L-Xylulose  (cytosol)

65. L-xylulokinase (XYLK2), EC 2.7.1.53
   ATP + L-Xylulose => ADP + H+ + L-Xylulose 5-phosphate  (cytosol)
   Genes: WP_018626460.1

66. L-xylulose 5-phosphate 3-epimerase (X5PL3E), EC 5.1.3.22
   L-Xylulose 5-phosphate => L-Ribulose 5-phosphate  (cytosol)
   Genes: WP_018626461.1

67. Malate decarboxylating oxidoreductase (decarboxylating) (MALDDH), EC 1.1.1.83
   D-Malate + NAD+ => CO2 + NADH + Pyruvate  (cytosol)

68. Maltodextrin glucosidase (maltoheptaose) (MLTG5), EC 3.2.1.20
   H2O + Maltoheptaose => D-Glucose + Maltohexaose  (cytosol)
   Genes: WP_018629395.1

69. Maltodextrin glucosidase (maltohexaose) (MLTG4), EC 3.2.1.20
   H2O + Maltohexaose => D-Glucose + Maltopentaose  (cytosol)
   Genes: WP_018629395.1

70. Maltodextrin glucosidase (maltopentaose) (MLTG3), EC 3.2.1.74
   H2O + Maltopentaose => D-Glucose + Maltotetraose  (cytosol)
   Genes: WP_018629395.1

71. Maltodextrin glucosidase (maltotetraose) (MLTG2)
   H2O + Maltotetraose => D-Glucose + Maltotriose  (cytosol)
   Genes: WP_018629395.1

72. Maltodextrin glucosidase (maltotriose) (MLTG1), EC 3.2.1.20
   H2O + Maltotriose => D-Glucose + Maltose  (cytosol)
   Genes: WP_018629395.1

73. Maltose trehalose isomerase (MTI), EC 5.4.99.16
   Trehalose <=> Maltose  (cytosol)
   Genes: WP_018626150.1

74. Methylmalonyl-CoA mutase (MMM)
   Succinyl-CoA => (S)-Methylmalonyl-CoA  (cytosol)
   Genes: WP_018630789.1

75. Methylmalonyl-CoA epimerase (MME), EC 5.1.99.1
   (R)-Methylmalonyl-CoA <=> (S)-Methylmalonyl-CoA  (cytosol)
   Genes: WP_018630187.1

76. Methylmalonyl-CoA mutase (MMM2), EC 5.4.99.2
   Succinyl-CoA => (R)-Methylmalonyl-CoA  (cytosol)
   Genes: WP_018630789.1 or (WP_018627205.1 and WP_018628890.1)

77. D-mannonate hydrolyase (MNNH), EC 4.2.1.8
   D-Mannonate => 2-Dehydro-3-deoxy-D-gluconate + H2O  (cytosol)
   Genes: WP_018627057.1

78. Phosphomannomutase (PMANM), EC 5.4.2.8
   D-Mannose 1-phosphate <=> D-Mannose 6-phosphate  (cytosol)
   Genes: WP_018626419.1 or WP_018628321.1 or WP_018628601.1

79. Mannose 6-phosphate phosphatase (MN6PP)
   H2O + D-Mannose 6-phosphate => D-Mannose + Phosphate  (cytosol)
   Genes: WP_018630283.1

80. Hexokinase (D-mannose:ATP) (HEX4), EC 2.7.1.7
   ATP + D-Mannose => ADP + H+ + D-Mannose 6-phosphate  (cytosol)

81. Pyruvate synthase (POR3b)
   2-Oxobutanoate + CoA + Ferredoxin (oxidized form 4:2) <=> CO2 + H+ + Propanoyl-CoA + Ferredoxin (reduced form 4:2)  (cytosol)

82. 3-methyl-2-oxopentanoate dehydrogenase (ferredoxin) (VOR3b)
   (S)-3-Methyl-2-oxopentanoate + CoA + Ferredoxin (oxidized form 4:2) <=> CO2 + H+ + 2-Methylbutanoyl-CoA + Ferredoxin (reduced form 4:2)  (cytosol)

83. Phosphate acetyltransferase (PTA2), EC 2.3.1.8
   Phosphate + Propanoyl-CoA => CoA + Propanoyl phosphate  (cytosol)

84. Propionate kinase (PPAKr), EC 2.7.2.15
   ADP + Propanoyl phosphate <=> ATP + Propionate (n-C3:0)  (cytosol)
   Genes: WP_018629115.1

85. Acetate-CoA ligase (ADP-forming) (ACCOAL), EC 6.2.1.13
   ATP + CoA + Propionate (n-C3:0) => ADP + Phosphate + Propanoyl-CoA  (cytosol)
   Genes: WP_026309686.1

86. Phosphopentomutase (PPM), EC 5.4.2, 5.4.2.2, 5.4.2.7
   Alpha-D-Ribose 1-phosphate <=> Alpha-D-Ribose 5-phosphate  (cytosol)
   Genes: WP_026309614.1

87. Ribose 5-phosphate phosphatase (R5PP)
   H2O + Alpha-D-Ribose 5-phosphate => Phosphate + D-Ribose  (cytosol)
   Genes: WP_018630283.1

88. Ribokinase (RBK), EC 2.7.1.15
   ATP + D-Ribose => ADP + H+ + Alpha-D-Ribose 5-phosphate  (cytosol)
   Genes: WP_040679471.1

89. Phosphopentomutase 2 (deoxyribose) (PPM2), EC 5.4.2.7
   2-Deoxy-D-ribose 1-phosphate <=> 2-Deoxy-D-ribose 5-phosphate  (cytosol)
   Genes: WP_026309614.1

90. Deoxyribose-phosphate aldolase (DRPA), EC 4.1.2.4
   2-Deoxy-D-ribose 5-phosphate => Acetaldehyde + Glyceraldehyde 3-phosphate  (cytosol)
   Genes: WP_018628442.1

91. Aldehyde dehydrogenase (acetaldehyde, NAD) (ALDD2x), EC 1.2.1.5
   Acetaldehyde + H2O + NAD+ => Acetate + 2 H+ + NADH  (cytosol)
   Genes: WP_018629287.1 or WP_018629713.1

92. L-rhamnose isomerase (RMI), EC 5.3.1.14
   L-Rhamnose <=> L-Rhamnulose  (cytosol)
   Genes: WP_018628930.1

93. Rhamnulokinase (RMK), EC 2.7.1.5
   ATP + L-Rhamnulose => ADP + H+ + L-Rhamnulose 1-phosphate  (cytosol)

94. Sucrose hydrolyzing enzyme (SUCR), EC 3.2.1.48
   H2O + Sucrose => D-Fructose + D-Glucose  (cytosol)
   Genes: WP_018628747.1

95. Trehalose-6-phosphate hydrolase (TRE6PH), EC 3.2.1.93
   H2O + Alpha,alpha'-Trehalose 6-phosphate => D-Glucose 6-phosphate + D-Glucose  (cytosol)
   Genes: WP_018626130.1 or WP_018626150.1

96. Xylose isomerase (XYLI1), EC 5.3.1.5
   D-Xylose <=> D-Xylulose  (cytosol)
   Genes: WP_018628617.1

97. Xylulokinase (XYLK), EC 2.7.1.17
   ATP + D-Xylulose => ADP + H+ + D-Xylulose 5-phosphate  (cytosol)
   Genes: WP_018626460.1 or WP_018628616.1 or WP_018628683.1

98. Formyl-CoA Transferase (FORCT), EC 2.8.3.16
   Formyl-CoA + Oxalate <=> Formate + Oxalyl-CoA  (cytosol)
   Genes: WP_018630149.1

99. Oxalyl-CoA decarboxylase (OXCDC), EC 4.1.1.8
   H+ + Oxalyl-CoA => CO2 + Formyl-CoA  (cytosol)